A KEGG organism pathway
Organism: Actinoalloteichus caeruleus (Prokaryotes > Bacteria > Actinomycetota > Actinoalloteichus)
Genes are placed on KEGG's reference pathway by orthology. The organism may not use every step.
Only part of this genome's gene assignments is listed here.

Reactions
* D-Glucuronolactone <=> D-Glucarate. D-Glucuronolactone + NAD+ + 2 H2O <=> D-Glucarate + NADH + H+ (R02957, EC 1.2.1.3). Catalysed by aldehyde dehydrogenase (NAD+): ACOJVX_10340.
* 2,5-Dioxopentanoate <=> 2-Oxoglutarate. 2,5-Dioxopentanoate + NADP+ + H2O <=> 2-Oxoglutarate + NADPH + H+ (R00264, EC 1.2.1.3). Catalysed by aldehyde dehydrogenase (NAD+): ACOJVX_10340.

Name of this pathway: Ascorbate and aldarate metabolism - Actinoalloteichus caeruleus
KEGG pathway acau00053
Class: Metabolism > Carbohydrate metabolism
